# Cell cycle organisation > mitosis and meiosis > sister chromatid separation > cohesin dissociation > centromeric cohesion protection factor (SGO)

Organism: Oryza sativa Kitaake
Source: MapMan bin assignment (PLAZA 5.0)

Genes assigned to this bin (3):
- OsKitaake02g369700
- OsKitaake04g176900
- OsKitaake10g119700

Identifier: 13.3.4.4.2
Parent bin: Cell cycle organisation > mitosis and meiosis > sister chromatid separation > cohesin dissociation
